Organism: Solemya elarraichensis gill symbiont. Proteins placed by automatic annotation (unreviewed entries).

Sub-pathway: glycine from L-serine
Step 1 of 1: glycine hydroxymethyltransferase (EC 2.1.2.1). Genes: glyA (BOW52_01965, A0A1T2LCM8)
  (6R)-5,10-methylene-5,6,7,8-tetrahydrofolate + glycine + H2O = (6S)-5,6,7,8-tetrahydrofolate + L-serine [RHEA:15481]

Pathway: glycine biosynthesis (amino-acid biosynthesis) in Solemya elarraichensis gill symbiont.
